Pathway: Apoptosis - multiple species - Anopheles merus
KEGG pathway amer04215
Organism: Anopheles merus (Eukaryotes > Animals > Insects > Diptera)
Projected from a reference pathway through KEGG orthologs, so not all of it need apply to this organism.
Only part of this genome's gene assignments is listed here.
Class: Cellular Processes > Cell growth and death

## Interactions and regulation (reference wiring, genes placed by orthology)
* Key: -> activation, -| inhibition, => induced expression, =| repressed expression, --- binding, -+- dissociation, ..> indirect effect, -/- lost interaction, ... state change.
* Fadd -> 121600308 [CASP8]
* 121600308 [CASP8] -> 121592046 [CASP7]/121594438 [CASP7]/121599531 [CASP7]
* HtrA2 -| Det
* Det -| 121592046 [CASP7]/121594438 [CASP7]/121599531 [CASP7]; 121599888 [CASP3]
* Septin4 -| Det
* 121596592 [CYC] -> Dark
* wgn -> 121596777 [JNK]/121596779 [JNK] (indirect effect)
* 121596777 [JNK]/121596779 [JNK] -> Dark (indirect effect)
* Dark -> Dronc
* Dronc -> 121592046 [CASP7]/121594438 [CASP7]/121599531 [CASP7]; 121599601 [DCP1]

## Genes
* Dark (121598915): apoptotic protease-activating factor [K02084]
* 121599888: caspase 3 [K02187; EC 3.4.22.56]
* Fadd (121591923): FAS-associated death domain protein [K02373]
* 121598964: Bcl-2-related ovarian killer protein [K02561]
* 121592046: caspase-like [K04397; EC 3.4.22.60]
* 121594438: caspase-like [K04397; EC 3.4.22.60]
* 121599531: caspase-like [K04397; EC 3.4.22.60]
* 121600308: caspase 8 [K04398; EC 3.4.22.61]
* 121596777: stress-activated protein kinase JNK-like [K04440; EC 2.7.11.24]
* 121596779: stress-activated protein kinase JNK isoform X1 [K04440; EC 2.7.11.24]
* Atg6 (121590271): beclin [K08334]
* HtrA2 (121598464): HtrA serine peptidase 2 [K08669; EC 3.4.21.108]
* Det (121597034): baculoviral IAP repeat-containing protein 5 [K08731]
* 121596592: cytochrome c [K08738]
* Bruce (121590467): baculoviral IAP repeat-containing protein 6 (apollon) [K10586; EC 2.3.2.23]
* wgn (121593071): wengen [K16679]
* Septin4 (121592983): septin 4 [K16943]
* 121599601: death caspase-1 [K20008; EC 3.4.22.-]
* Dronc (121594205): caspase Dronc [K20009; EC 3.4.22.-]
